A KEGG organism pathway
Organism: Clavibacter sepedonicus (Prokaryotes > Bacteria > Actinomycetota > Clavibacter)
Projected from a reference pathway through KEGG orthologs, so not all of it need apply to this organism.

Genes
- dnaK (CMS2806): chaperone protein DnaK [K04043]
- groL2 (CMS2756): 60 kDa chaperonin 2 [K04077; EC 5.6.1.7]

This pathway is Integrated stress response (ISR) signaling pathway - Clavibacter sepedonicus.
KEGG pathway cms04156
Class: Cellular Processes > Cell growth and death
